Hopanoid biosynthesis in Methylovulum psychrotolerans

Class: Secondary metabolite biosynthesis. Proteins placed by automatic annotation (unreviewed entries).

Other members. Genes: shc_2 (AADEFJLK_04093, A0A2S5CH07), shc_1 (AADEFJLK_02891, A0A2S5CKV0)
